UMP biosynthesis via de novo pathway in Gracilimonas mengyeensis

Class: Pyrimidine metabolism. Proteins placed by automatic annotation (unreviewed entries).

Sub-pathway: (S)-dihydroorotate from bicarbonate
Step 1 of 3: carbamoyl-phosphate synthase (glutamine-hydrolyzing) (EC 6.3.5.5); glutaminase (EC 3.5.1.2). Genes: carA (SAMN06265219_112117, A0A521EKW2)
  hydrogencarbonate + L-glutamine + 2 ATP + H2O = carbamoyl phosphate + L-glutamate + 2 ADP + phosphate + 2 H(+) [RHEA:18633]
  L-glutamine + H2O = L-glutamate + NH4(+) [RHEA:15889]
Step 2 of 3: aspartate carbamoyltransferase (EC 2.1.3.2). Genes: pyrB (SAMN06265219_108158, A0A521DGN7)
  carbamoyl phosphate + L-aspartate = N-carbamoyl-L-aspartate + phosphate + H(+) [RHEA:20013]
Step 3 of 3: dihydroorotase (EC 3.5.2.3). Genes: pyrC (SAMN06265219_102181, A0A521BCH6)
  (S)-dihydroorotate + H2O = N-carbamoyl-L-aspartate + H(+) [RHEA:24296]

Sub-pathway: orotate from (S)-dihydroorotate (quinone route)
Step 1 of 1: dihydroorotate dehydrogenase (quinone) (EC 1.3.5.2). Genes: SAMN06265219_11537 (A0A521F4L7)
  (S)-dihydroorotate + a quinone = orotate + a quinol [RHEA:30187]

Sub-pathway: UMP from orotate
Step 1 of 2: orotate phosphoribosyltransferase (EC 2.4.2.10). Genes: pyrE (SAMN06265219_11154, A0A521EA00)
  orotidine 5'-phosphate + diphosphate = orotate + 5-phospho-alpha-D-ribose 1-diphosphate [RHEA:10380]
Step 2 of 2: orotidine-5'-phosphate decarboxylase (EC 4.1.1.23). Genes: SAMN06265219_11095 (A0A521E2C6)
  orotidine 5'-phosphate + H(+) = UMP + CO2 [RHEA:11596]
